# Integrated stress response (ISR) signaling pathway - Campylobacter avium
KEGG pathway cavi04156
Organism: Campylobacter avium (Prokaryotes > Bacteria > Campylobacterota > Campylobacter)
Genes are placed on KEGG's reference pathway by orthology. The organism may not use every step.
Class: Cellular Processes > Cell growth and death

Genes:
htpG (CAV_1024): chaperone protein HtpG [K04079]
CAV_0005: tRNA-Met [K14230]
CAV_0466: tRNA-Met [K14230]
CAV_0964: tRNA-Met [K14230]
dnaK (CAV_0967): DnaK system heat shock chaperone [K04043]
groEL (CAV_1145): 60 kD chaperonin (cpn60) [K04077; EC 5.6.1.7]
